# Valine, leucine and isoleucine degradation - Actinobacillus indolicus
KEGG pathway aio00280
Organism: Actinobacillus indolicus (Prokaryotes > Bacteria > other Gammaproteobacteria > Actinobacillus)
Projected from a reference pathway through KEGG orthologs, so not all of it need apply to this organism.
Class: Metabolism > Amino acid metabolism

Reactions
L-Leucine <=> 4-Methyl-2-oxopentanoate. L-Leucine + 2-Oxoglutarate <=> 4-Methyl-2-oxopentanoate + L-Glutamate (R01090, EC 2.6.1.42). Catalysed by branched-chain amino acid aminotransferase: EXH44_01880.
Enzyme N6-(dihydrolipoyl)lysine => Enzyme N6-(lipoyl)lysine. Enzyme N6-(dihydrolipoyl)lysine + NAD+ <=> Enzyme N6-(lipoyl)lysine + NADH + H+ (R07618, EC 1.8.1.4). Catalysed by dihydrolipoyl dehydrogenase: lpdA (EXH44_00145).
2-Methylbut-2-enoyl-CoA => (2S,3S)-3-Hydroxy-2-methylbutanoyl-CoA. (2S,3S)-3-Hydroxy-2-methylbutanoyl-CoA <=> 2-Methylbut-2-enoyl-CoA + H2O (R04204, EC 4.2.1.17). Catalysed by 3-hydroxyacyl-CoA dehydrogenase / enoyl-CoA hydratase / 3-hydroxybutyryl-CoA epimerase: EXH44_09595.
(2S,3S)-3-Hydroxy-2-methylbutanoyl-CoA <=> 2-Methylacetoacetyl-CoA. (2S,3S)-3-Hydroxy-2-methylbutanoyl-CoA + NAD+ <=> 2-Methylacetoacetyl-CoA + NADH + H+ (R04203, EC 1.1.1.35). Catalysed by 3-hydroxyacyl-CoA dehydrogenase / enoyl-CoA hydratase / 3-hydroxybutyryl-CoA epimerase: EXH44_09595.
2-Methylacetoacetyl-CoA => Propanoyl-CoA + Acetyl-CoA. Propanoyl-CoA + Acetyl-CoA <=> CoA + 2-Methylacetoacetyl-CoA (R00927, EC 2.3.1.16). Catalysed by acetyl-CoA acyltransferase: EXH44_09590.
Acetyl-CoA <=> Acetoacetyl-CoA. 2 Acetyl-CoA <=> CoA + Acetoacetyl-CoA (R00238, EC 2.3.1.16). Catalysed by acetyl-CoA acyltransferase: EXH44_09590.
2-Methylprop-2-enoyl-CoA => (S)-3-Hydroxyisobutyryl-CoA. 2-Methylprop-2-enoyl-CoA + H2O <=> (S)-3-Hydroxyisobutyryl-CoA (R04224, EC 4.2.1.17). Catalysed by 3-hydroxyacyl-CoA dehydrogenase / enoyl-CoA hydratase / 3-hydroxybutyryl-CoA epimerase: EXH44_09595.
3-Methylcrotonyl-CoA <=> 3-Hydroxyisovaleryl-CoA. 3-Hydroxyisovaleryl-CoA <=> 3-Methylcrotonyl-CoA + H2O (R04137, EC 4.2.1.17). Catalysed by 3-hydroxyacyl-CoA dehydrogenase / enoyl-CoA hydratase / 3-hydroxybutyryl-CoA epimerase: EXH44_09595.
L-Valine <=> 3-Methyl-2-oxobutanoic acid. L-Valine + 2-Oxoglutarate <=> 3-Methyl-2-oxobutanoic acid + L-Glutamate (R01214, EC 2.6.1.42). Catalysed by branched-chain amino acid aminotransferase: EXH44_01880.
L-Isoleucine <=> (S)-3-Methyl-2-oxopentanoic acid. L-Isoleucine + 2-Oxoglutarate <=> (S)-3-Methyl-2-oxopentanoic acid + L-Glutamate (R02199, EC 2.6.1.42). Catalysed by branched-chain amino acid aminotransferase: EXH44_01880.
